EMBL GEMs Legionella moravica DSM 19234: Cysteine Metabolism
Organism: Legionella moravica DSM 19234
11 reactions and 11 genes.
The model file names no subsystems; reactions are grouped by the subsystem or pathway that their identifiers have in BiGG, VMH, KEGG or MetaCyc, so a group may be only a fragment of its pathway.

1. Alanyl aminopeptidase (cys-gly) (AMPTASECG), EC 3.4.13.18
   Cys-Gly + H2O -> L-Cysteine + Glycine  (cytosol)
   Genes: WP_028382739.1 or WP_028383150.1 or WP_028383154.1 or WP_028384389.1

2. Cysteine synthase  Thiosulfate (AHSERL4), EC 2.5.1.47, 2.5.1.49, 4.2.99.8
   O-Acetyl-L-serine + Reduced thioredoxin + Thiosulfate <-> Acetate + L-Cysteine + H+ + Sulfite + Oxidized thioredoxin  (cytosol)

3. Cysteine Desulfhydrase (CYSDS), EC 4.4.1.8
   L-Cysteine + H2O -> Hydrogen sulfide + Ammonium + Pyruvate  (cytosol)
   Genes: WP_028384477.1

4. Cysteine desulfurase (CYSDSF)
   L-Cysteine -> L-Alanine + Sulfur  (cytosol)
   Genes: WP_028384389.1

5. Sulfate adenyltransferase (SADT2), EC 2.7.7.4
   ATP + GTP + H2O + Sulfate -> Adenosine 5'-phosphosulfate + GDP + Phosphate + Diphosphate  (cytosol)
   Genes: WP_028385545.1

6. Adenylyl-sulfate kinase (ADSK), EC 2.7.1.25
   Adenosine 5'-phosphosulfate + ATP -> ADP + H+ + 3'-Phosphoadenylyl sulfate  (cytosol)

7. Phosphoadenylyl-sulfate reductase (thioredoxin) (PAPSR), EC 1.8.4.8
   3'-Phosphoadenylyl sulfate + Reduced thioredoxin -> 2 H+ + Adenosine 3',5'-bisphosphate + Sulfite + Oxidized thioredoxin  (cytosol)
   Genes: WP_028382862.1

8. 3',5'-bisphosphate nucleotidase (BPNT), EC 3.1.3.7
   H2O + Adenosine 3',5'-bisphosphate -> AMP + Phosphate  (cytosol)

9. Phosphoadenylyl-sulfate reductase (glutaredoxin) (PAPSR2), EC 1.8.4.8
   Glutaredoxin (reduced) + 3'-Phosphoadenylyl sulfate -> Glutaredoxin (oxidized) + 2 H+ + Adenosine 3',5'-bisphosphate + Sulfite  (cytosol)
   Genes: WP_028382887.1 or WP_028384828.1

10. Serine O-acetyltransferase (SERAT), EC 2.3.1.30
   Acetyl-CoA + L-Serine <-> O-Acetyl-L-serine + CoA  (cytosol)
   Genes: WP_028383744.1

11. O-acetyl-L-serine sulfhydrylase (SLCYSS), EC 2.5.1.47
   O-Acetyl-L-serine + Thiosulfate -> Acetate + S-Sulfo-L-cysteine  (cytosol)
   Genes: WP_028382967.1